Vancomycin resistance - Aquisalimonas sp. 2447
KEGG pathway nax01502
Organism: Aquisalimonas sp. 2447 (Prokaryotes > Bacteria > other Gammaproteobacteria > Aquisalimonas)
Projected from a reference pathway through KEGG orthologs, so not all of it need apply to this organism.
Class: Human Diseases > Drug resistance: antimicrobial

[Genes]
HC341_14360: D-alanine--D-alanine ligase [K01921; EC 6.3.2.4]
alr (HC341_12805): alanine racemase [K01775; EC 5.1.1.1]
HC341_14395: UDP-N-acetylmuramoyl-tripeptide--D-alanyl-D-alanine ligase [K01929; EC 6.3.2.10]
HC341_14390: phospho-N-acetylmuramoyl-pentapeptide-transferase [K01000; EC 2.7.8.13]
murG (HC341_14375): undecaprenyldiphospho-muramoylpentapeptide beta-N-acetylglucosaminyltransferase [K02563; EC 2.4.1.227]
